Sulfur metabolism in Caldimonas brevitalea
Subsystem of KBase model GCF_001017435.1, a genome-scale metabolic model of Caldimonas brevitalea. It holds 5 reactions and 5 genes.
The model file names no subsystems; reactions are grouped by the subsystem or pathway that their identifiers have in BiGG, VMH, KEGG or MetaCyc, so a group may be only a fragment of its pathway.

1. AMP,sulfite:acceptor oxidoreductase (adenosine-5'-phosphosulfate-forming) (rxn11934_c0), EC 1.8.99.2
   APS + FADH2 → FAD + AMP + 2 H+ + Sulfite  (cytosol)
   Genes: AAW51_RS22730 and AAW51_RS22725

2. hydrogen-sulfide:NADP+ oxidoreductase (rxn00623_c0), EC 1.8.1.2, 1.8.2.2
   3 H2O + 3 NADP + H2S ⇌ 3 NADPH + 3 H+ + Sulfite  (cytosol)
   Genes: AAW51_RS10165

3. AMP,sulfite:thioredoxin-disulfide oxidoreductase(adenosine-5'-phosphosulfate-forming) (rxn05256_c0), EC 1.8.4.10
   APS + trdrd → AMP + H+ + Sulfite + trdox  (cytosol)
   Genes: AAW51_RS10155

4. adenosine 3',5'-bisphosphate,sulfite:oxidized-thioredoxin oxidoreductase (3'-phosphoadenosine-5'-phosphosulfate -forming) (rxn05239_c0), EC 1.8.4.8
   3-phosphoadenylylsulfate + trdrd → Adenosine 3-5-bisphosphate + H+ + Sulfite + trdox  (cytosol)
   Genes: AAW51_RS10155

5. FMNH2-dependent monooxygenase (methanesulfonate) (rxn08468_c0), EC 1.14.14.34
   O2 + FMNH2 + methanesulfonate → H2O + FMN + Formaldehyde + H+ + Sulfite  (cytosol)
   Genes: AAW51_RS22830